One subsystem of AGORA2 Roseburia inulinivorans ERR1022293, a genome-scale metabolic model of Roseburia inulinivorans ERR1022293, version 2.01: 8 reactions and 9 genes.

reaction | equation | compartment | EC | gene rule | PMID
Alanine glyoxylate aminotransferase (irreversible) | L-alanine + glyoxylate => Glycine + Pyruvate | cytosol | 2.6.1.44 | ERR1022293.contigs.RAST.CDS.553 and unknown gene | -
Alanine Racemase | L-alanine <=> D-alanine | cytosol | 5.1.1.1 | ERR1022293.contigs.RAST.CDS.2221 | -
D-alanine--D-alanine ligase (EC 6.3.2.4) | 2 D-alanine + ATP => ADP + D-Alanyl-D-alanine + H+ + phosphate | cytosol | 6.3.2.4 | - | -
Argininosuccinate Synthase | L-aspartate + ATP + L-citrulline => AMP + N(omega)-(L-Arginino)succinate + H+ + Diphosphate | cytosol | 6.3.4.5 | ERR1022293.contigs.RAST.CDS.1171 | -
Argininosuccinate Lyase | N(omega)-(L-Arginino)succinate <=> L-arginine + Fumarate | cytosol | 4.3.2.1 | ERR1022293.contigs.RAST.CDS.3216 | -
Asparagine Synthase (Glutamine-Hydrolysing) | L-aspartate + ATP + L-glutamine + H2O => AMP + L-asparagine + L-glutamate + H+ + Diphosphate | cytosol | 6.3.5.4 | ERR1022293.contigs.RAST.CDS.1191 or ERR1022293.contigs.RAST.CDS.2819 | -
Aspartate Transaminase | 2-Oxoglutarate + L-aspartate <=> L-glutamate + Oxaloacetate | cytosol | 2.6.1.1 | ERR1022293.contigs.RAST.CDS.481 or ERR1022293.contigs.RAST.CDS.2412 | -
asparagine synthetase | L-aspartate + ATP + Ammonium => AMP + L-asparagine + H+ + Diphosphate | cytosol | 6.3.1.1 | ERR1022293.contigs.RAST.CDS.3071 | -

Genes: ERR1022293.contigs.RAST.CDS.553, ERR1022293.contigs.RAST.CDS.2221, ERR1022293.contigs.RAST.CDS.3216, ERR1022293.contigs.RAST.CDS.1171, ERR1022293.contigs.RAST.CDS.1191, ERR1022293.contigs.RAST.CDS.2819, ERR1022293.contigs.RAST.CDS.3071, ERR1022293.contigs.RAST.CDS.481, ERR1022293.contigs.RAST.CDS.2412

Subsystem: Alanine and aspartate metabolism